Organism: Trochodendron aralioides
Source: MapMan bin assignment (PLAZA 5.0)

Genes assigned to this bin (6):
TAR636G3407, TAR633G0921, TAR362G1220, TAR625G0370, TAR362G1243, TAR381G0018

MapMan bin: Protein homeostasis > ubiquitin-proteasome system > ubiquitin-fold protein conjugation > ubiquitin conjugation (ubiquitylation) > ubiquitin-ligase E3 activities > RBR-type E3 ligase activities > E3 ubiquitin ligase (RBR-Ariadne)
Identifier: 19.2.2.1.4.4.1
Parent bin: Protein homeostasis > ubiquitin-proteasome system > ubiquitin-fold protein conjugation > ubiquitin conjugation (ubiquitylation) > ubiquitin-ligase E3 activities > RBR-type E3 ligase activities
